Benzoxazinoid biosynthesis in Pelotomaculum thermopropionicum (strain DSM 13744 / JCM 10971 / SI)
Subsystem of Path2Models BMID000000141102, a genome-scale metabolic model of Pelotomaculum thermopropionicum (strain DSM 13744 / JCM 10971 / SI). It holds 1 reaction and 1 gene.
The model assigns no subsystems; reactions are grouped by the KEGG pathway of their KEGG reaction, so a group may be only a fragment of its pathway. Arrows are two-way because the pipeline did not curate directions.

- indole + D-glyceraldehyde 3-phosphate <=> (1S,2R)-1-C-(indol-3-yl)glycerol 3-phosphate(2-) in the intracellular. (1S,2R)-1-C-(indol-3-yl)glycerol 3-phosphate D-glyceraldehyde-3-phosphate-lyase (EC 4.1.2.8, 4.2.1.20), encoded by PTH_1623.